Organism: Solanum tuberosum
Source: MapMan bin assignment (PLAZA 5.0)

Core beta-oxidation (12):
- LOC102581426 (acyl-coenzyme A oxidase 4, peroxisomal)
- LOC102579351 (acyl-coenzyme A oxidase 4, peroxisomal-like)
- LOC102596014 (peroxisomal fatty acid beta-oxidation multifunctional protein AIM1)
- LOC102578706 (3-ketoacyl-CoA thiolase 2, peroxisomal)
- LOC102589894 (3-ketoacyl-CoA thiolase 2, peroxisomal-like)
- PGSC0003DMG400011314
- PGSC0003DMG400021853
- LOC102588328 (acyl-coenzyme A oxidase 3, peroxisomal)
- LOC102579434 (glyoxysomal fatty acid beta-oxidation multifunctional protein MFP-a-like)
- LOC102592258 (acyl-coenzyme A oxidase 2, peroxisomal)
- PGSC0003DMG400005498
- LOC102586729 (peroxisomal fatty acid beta-oxidation multifunctional protein AIM1-like)

Alternative beta-oxidation (2):
- LOC102587144 (probable acyl-CoA dehydrogenase IBR3)
- LOC102584477 (enoyl-CoA hydratase 2, peroxisomal)

Alpha-oxidation (4):
LOC102583777 LOC102578713 LOC102584442 LOC102583448

Auxiliary activities (7):
LOC102579860 LOC102584122 LOC102592584 LOC102593733 LOC102595992 LOC102596320 PGSC0003DMG400007750

Glyoxylate cycle (12):
- LOC102590117 (malate synthase, glyoxysomal-like)
- LOC102589458 (malate synthase, glyoxysomal-like)
- LOC102581970 (isocitrate lyase)
- LOC102586271 (malate dehydrogenase, glyoxysomal-like)
- LOC102589351 (aconitate hydratase, cytoplasmic)
- LOC102595659 (citrate synthase, glyoxysomal)
- PGSC0003DMG402022215
- LOC102595203 (malate dehydrogenase, glyoxysomal)
- LOC102587698 (aconitate hydratase, cytoplasmic-like)
- LOC102594559 (citrate synthase 3, peroxisomal-like)
- LOC102603540 (acetate/butyrate--CoA ligase AAE7, peroxisomal-like)
- LOC102581870 (acetate/butyrate--CoA ligase AAE7, peroxisomal-like)

MapMan bin: Lipid metabolism > lipid degradation > fatty acid degradation
Identifier: 5.7.3
Parent bin: Lipid metabolism > lipid degradation
Child terms with annotated genes: Lipid metabolism > lipid degradation > fatty acid degradation > core beta-oxidation (12); Lipid metabolism > lipid degradation > fatty acid degradation > alternative beta-oxidation (2); Lipid metabolism > lipid degradation > fatty acid degradation > alpha-oxidation (4); Lipid metabolism > lipid degradation > fatty acid degradation > auxiliary degradation activities (7); Lipid metabolism > lipid degradation > fatty acid degradation > glyoxylate cycle (12)
